Organism: Thermaurantimonas aggregans. Proteins placed by automatic annotation (unreviewed entries).

Sub-pathway: 3-deoxy-D-manno-octulosonate from D-ribulose 5-phosphate
Step 2 of 3: 3-deoxy-8-phosphooctulonate synthase (EC 2.5.1.55). Genes: kdsA_1 (JCM31826_08300, A0A401XK09), kdsA_2 (JCM31826_22140, A0A401XP13)
  D-arabinose 5-phosphate + phosphoenolpyruvate + H2O = 3-deoxy-alpha-D-manno-2-octulosonate-8-phosphate + phosphate [RHEA:14053]

Pathway: 3-deoxy-D-manno-octulosonate biosynthesis (carbohydrate biosynthesis) in Thermaurantimonas aggregans.
